A KEGG organism pathway
Organism: Candidatus Thiothrix anitrata (Prokaryotes > Bacteria > other Gammaproteobacteria > Thiothrix)
Projected from a reference pathway through KEGG orthologs, so not all of it need apply to this organism.

Reaction sequence 1:
1) Pyruvate + Thiamin diphosphate => 2-(alpha-Hydroxyethyl)thiamine diphosphate. Pyruvate + Thiamin diphosphate <=> 2-(alpha-Hydroxyethyl)thiamine diphosphate + CO2 (R00014, EC 1.2.4.1). Catalysed by pyruvate dehydrogenase E1 component: aceE (J8380_10935).
2) 2-(alpha-Hydroxyethyl)thiamine diphosphate + Enzyme N6-(lipoyl)lysine <=> [Dihydrolipoyllysine-residue acetyltransferase] S-acetyldihydrolipoyllysine + Thiamin diphosphate (R03270, EC 1.2.4.1). Catalysed by pyruvate dehydrogenase E1 component: aceE.
3) [Dihydrolipoyllysine-residue acetyltransferase] S-acetyldihydrolipoyllysine <=> Acetyl-CoA + Enzyme N6-(dihydrolipoyl)lysine. Acetyl-CoA + Enzyme N6-(dihydrolipoyl)lysine <=> CoA + [Dihydrolipoyllysine-residue acetyltransferase] S-acetyldihydrolipoyllysine (R02569, EC 2.3.1.12). Catalysed by pyruvate dehydrogenase E2 component (dihydrolipoyllysine-residue acetyltransferase): aceF (J8380_10930).
Alternative to steps 1-3: Pyruvate => Acetyl-CoA. Pyruvate + CoA + NAD+ <=> Acetyl-CoA + CO2 + NADH + H+ (R00209, EC 1.2.1.104). Catalysed by pyruvate dehydrogenase E1 component: aceE; dihydrolipoyl dehydrogenase: lpdA (J8380_10150), lpdA (J8380_10925); pyruvate dehydrogenase E2 component (dihydrolipoyllysine-residue acetyltransferase): aceF.
4) Enzyme N6-(dihydrolipoyl)lysine <=> Enzyme N6-(lipoyl)lysine. Enzyme N6-(dihydrolipoyl)lysine + NAD+ <=> Enzyme N6-(lipoyl)lysine + NADH + H+ (R07618, EC 1.8.1.4). Catalysed by dihydrolipoyl dehydrogenase: lpdA.

Reaction sequence 2:
1) Acetyl-CoA <=> Acetyl phosphate. Acetyl-CoA + Orthophosphate <=> CoA + Acetyl phosphate (R00230, EC 2.3.1.8). Catalysed by phosphate acetyltransferase: pta (J8380_12665).
2) Acetyl phosphate <=> Acetate. ATP + Acetate <=> ADP + Acetyl phosphate (R00315, EC 2.7.2.1). Catalysed by acetate kinase: J8380_12670.

Reaction sequence 3 (genes listed for only part of it):
1) Phosphoenolpyruvate => Oxaloacetate. Orthophosphate + Oxaloacetate <=> H2O + Phosphoenolpyruvate + CO2 (R00345, EC 4.1.1.31). Catalysed by phosphoenolpyruvate carboxylase: ppc (J8380_00295).
2) Oxaloacetate <=> (S)-Malate. Reaction R00343. No gene is listed for this step.
3) (S)-Malate <=> Pyruvate + CO2. (S)-Malate + NADP+ <=> Pyruvate + CO2 + NADPH + H+ (R00216, EC 1.1.1.40). Catalysed by malate dehydrogenase (oxaloacetate-decarboxylating)(NADP+): J8380_03465, J8380_04745.
4) Pyruvate <=> Phosphoenolpyruvate. Reaction R00206. No gene is listed for this step.

Further reactions:
Pyruvate <=> Phosphoenolpyruvate. ATP + Pyruvate + H2O <=> AMP + Phosphoenolpyruvate + Orthophosphate (R00199, EC 2.7.9.2). Catalysed by pyruvate, water dikinase: ppsA (J8380_10540).
Phosphoenolpyruvate => Pyruvate. ATP + Pyruvate <=> ADP + Phosphoenolpyruvate (R00200, EC 2.7.1.40). Catalysed by pyruvate kinase: pyk (J8380_04010).
Acetate <=> Acetyl adenylate. ATP + Acetate <=> Diphosphate + Acetyl adenylate (R00316, EC 6.2.1.1). Catalysed by acetyl-CoA synthetase: acs (J8380_06140).
Acetyl adenylate <=> Acetyl-CoA. Acetyl adenylate + CoA <=> AMP + Acetyl-CoA (R00236, EC 6.2.1.1). Catalysed by acetyl-CoA synthetase: acs.
Acetyl-CoA => Acetoacetyl-CoA. 2 Acetyl-CoA <=> CoA + Acetoacetyl-CoA (R00238, EC 2.3.1.9). Catalysed by acetyl-CoA C-acetyltransferase: J8380_14320.
Acetyl-CoA => (S)-Malate. (S)-Malate + CoA <=> Acetyl-CoA + H2O + Glyoxylate (R00472, EC 2.3.3.9). Catalysed by malate synthase: J8380_02295.
Pyruvate => Oxaloacetate. ATP + Pyruvate + HCO3- <=> ADP + Orthophosphate + Oxaloacetate (R00344, EC 6.4.1.1). Catalysed by pyruvate carboxylase: J8380_11320.
Acetyl-CoA => Malonyl-CoA. ATP + Acetyl-CoA + HCO3- <=> ADP + Orthophosphate + Malonyl-CoA (R00742, EC 6.4.1.2). Catalysed by acetyl-CoA carboxylase, biotin carboxylase subunit: accC (J8380_11450); acetyl-CoA carboxylase carboxyl transferase subunit alpha: J8380_13475; acetyl-CoA carboxylase carboxyl transferase subunit beta: J8380_09100; acetyl-CoA carboxylase biotin carboxyl carrier protein: J8380_11455.
Acetyl-CoA => alpha-Isopropylmalate. alpha-Isopropylmalate + CoA <=> Acetyl-CoA + 3-Methyl-2-oxobutanoic acid + H2O (R01213, EC 2.3.3.13). Catalysed by 2-isopropylmalate synthase: J8380_14475.
Pyruvate <=> (R)-Lactate. (R)-Lactate + Quinone <=> Pyruvate + Hydroquinone (R11591, EC 1.1.5.12). Catalysed by D-lactate dehydrogenase (quinone): dld (J8380_06450).
(R)-Lactate <=> Pyruvate. (R)-Lactate + NAD+ <=> Pyruvate + NADH + H+ (R00704, EC 1.1.1.28). Catalysed by D-lactate dehydrogenase (quinone): dld.
Oxaloacetate <=> Phosphoenolpyruvate. ATP + Oxaloacetate <=> ADP + Phosphoenolpyruvate + CO2 (R00341, EC 4.1.1.49). Catalysed by phosphoenolpyruvate carboxykinase (ATP): pckA (J8380_16630).
Phosphoenolpyruvate => Pyruvate. Nucleoside triphosphate + Pyruvate <=> NDP + Phosphoenolpyruvate (R02320, EC 2.7.1.40). Catalysed by pyruvate kinase: pyk.
Oxaloacetate <=> Phosphoenolpyruvate. Diphosphate + Oxaloacetate <=> Orthophosphate + Phosphoenolpyruvate + CO2 (R00346, EC 4.1.1.38). Catalysed by phosphoenolpyruvate carboxykinase (diphosphate): J8380_16690.
(S)-Malate <=> Fumarate. (S)-Malate <=> Fumarate + H2O (R01082, EC 4.2.1.2). Catalysed by fumarate hydratase, class I: J8380_14015.
(S)-Malate <=> Oxaloacetate. (S)-Malate + FAD <=> Oxaloacetate + FADH2 (R01257, EC 1.1.5.4). Catalysed by malate dehydrogenase (quinone): mqo (J8380_01480).
Acetaldehyde <=> Acetate. Acetaldehyde + NADP+ + H2O <=> Acetate + NADPH + H+ (R00711, EC 1.2.1.-). Catalysed by aldehyde dehydrogenase: J8380_03485.
(R)-S-Lactoylglutathione => (R)-Lactate. (R)-S-Lactoylglutathione + H2O <=> Glutathione + (R)-Lactate (R01736, EC 3.1.2.6). Catalysed by hydroxyacylglutathione hydrolase: gloB (J8380_02825), J8380_03455, J8380_04850.
(R)-S-Lactoylglutathione <=> Methylglyoxal. (R)-S-Lactoylglutathione <=> Glutathione + Methylglyoxal (R02530, EC 4.4.1.5). Catalysed by lactoylglutathione lyase: gloA (J8380_02910).

Name of this pathway: Pyruvate metabolism - Candidatus Thiothrix anitrata
KEGG pathway tani00620
Class: Metabolism > Carbohydrate metabolism

Modules complete in this genome:
Phosphate acetyltransferase-acetate kinase pathway, acetyl-CoA => acetate (M00579)
Pyruvate oxidation, pyruvate => acetyl-CoA (M00307)
